Organism: Aspergillus niger. Proteins placed by automatic annotation (unreviewed entries).

Member: cytochrome-c oxidase (EC 7.1.1.9). Genes: cox1 (B2BSF8)
  4 Fe(II)-[cytochrome c] + O2 + 8 H(+)(in) = 4 Fe(III)-[cytochrome c] + 2 H2O + 4 H(+)(out) [RHEA:11436]

Pathway: oxidative phosphorylation (energy metabolism) in Aspergillus niger.
